L-phenylalanine biosynthesis in Vibrio celticus

Class: Amino-acid biosynthesis. Proteins placed by automatic annotation (unreviewed entries).

Sub-pathway: phenylpyruvate from prephenate
Step 1 of 1: prephenate dehydratase (EC 4.2.1.51); chorismate mutase (EC 5.4.99.5). Genes: pheA (VCE7224_02753, A0A1C3JFR7)
  prephenate + H(+) = 3-phenylpyruvate + CO2 + H2O [RHEA:21648]
  chorismate = prephenate [RHEA:13897]
